GMP biosynthesis in Marinobacterium lacunae

Class: Purine metabolism. Proteins placed by automatic annotation (unreviewed entries).

Sub-pathway: GMP from XMP (L-Gln route)
Step 1 of 1: GMP synthase (glutamine-hydrolyzing) (EC 6.3.5.2). Genes: guaA (ADIMK_0413, A0A081G3V1)
  XMP + L-glutamine + ATP + H2O = GMP + L-glutamate + AMP + diphosphate + 2 H(+) [RHEA:11680]
